RNA polymerase - Natronoglycomyces albus
KEGG pathway nav03020
Organism: Natronoglycomyces albus (Prokaryotes > Bacteria > Actinomycetota > Natronoglycomyces)
Derived from the reference map by orthology, which does not show that the pathway is active here.
Class: Genetic Information Processing > Transcription

Genes
- JQS30_12300: DNA-directed RNA polymerase subunit beta [K03043; EC 2.7.7.6]
- JQS30_12295: DNA-directed RNA polymerase subunit beta' [K03046; EC 2.7.7.6]
- JQS30_04160: DNA-directed RNA polymerase subunit alpha [K03040; EC 2.7.7.6]
- JQS30_06915: DNA-directed RNA polymerase subunit omega [K03060; EC 2.7.7.6]
